Organism: Tessaracoccus bendigoensis DSM 12906. Proteins placed by automatic annotation (unreviewed entries).

Sub-pathway: N(2)-acetyl-L-ornithine from L-glutamate
Step 1 of 4: amino-acid N-acetyltransferase (EC 2.3.1.1); glutamate N-acetyltransferase (EC 2.3.1.35). Genes: argJ (SAMN02745244_02786, A0A1M6KBQ2)
  L-glutamate + acetyl-CoA = N-acetyl-L-glutamate + CoA + H(+) [RHEA:24292]
  N(2)-acetyl-L-ornithine + L-glutamate = N-acetyl-L-glutamate + L-ornithine [RHEA:15349]
Step 2 of 4: acetylglutamate kinase (EC 2.7.2.8). Genes: argB (SAMN02745244_02787, A0A1M6KBQ4)
  N-acetyl-L-glutamate + ATP = N-acetyl-L-glutamyl 5-phosphate + ADP [RHEA:14629]
Step 3 of 4: N-acetyl-gamma-glutamyl-phosphate reductase (EC 1.2.1.38). Genes: argC (SAMN02745244_02785, A0A1M6KBI6)
  N-acetyl-L-glutamate 5-semialdehyde + phosphate + NADP(+) = N-acetyl-L-glutamyl 5-phosphate + NADPH + H(+) [RHEA:21588]

Sub-pathway: carbamoyl phosphate from bicarbonate
Step 1 of 1: carbamoyl-phosphate synthase (glutamine-hydrolyzing) (EC 6.3.5.5). Genes: carA (SAMN02745244_02376, A0A1M6ITE9)
  hydrogencarbonate + L-glutamine + 2 ATP + H2O = carbamoyl phosphate + L-glutamate + 2 ADP + phosphate + 2 H(+) [RHEA:18633]
  L-glutamine + H2O = L-glutamate + NH4(+) [RHEA:15889]
Step 1 of 1: carbamoyl-phosphate synthase (glutamine-hydrolyzing) (EC 6.3.5.5); carbamoyl-phosphate synthase (ammonia) (EC 6.3.4.16). Genes: carB (SAMN02745244_02373, A0A1M6ISY1)
  hydrogencarbonate + L-glutamine + 2 ATP + H2O = carbamoyl phosphate + L-glutamate + 2 ADP + phosphate + 2 H(+) [RHEA:18633]
  hydrogencarbonate + NH4(+) + 2 ATP = carbamoyl phosphate + 2 ADP + phosphate + 2 H(+) [RHEA:18029]

Sub-pathway: L-arginine from L-ornithine and carbamoyl phosphate
Step 2 of 3: argininosuccinate synthase (EC 6.3.4.5). Genes: argG (SAMN02745244_00927, A0A1M6DIP5)
  L-citrulline + L-aspartate + ATP = 2-(N(omega)-L-arginino)succinate + AMP + diphosphate + H(+) [RHEA:10932]
Step 3 of 3: argininosuccinate lyase (EC 4.3.2.1). Genes: argH (SAMN02745244_02790, A0A1M6KC71)
  2-(N(omega)-L-arginino)succinate = fumarate + L-arginine [RHEA:24020]

Not placed at a step:
Other members. Genes: argR (SAMN02745244_02789, A0A1M6KC23)

Pathway: L-arginine biosynthesis (amino-acid biosynthesis) in Tessaracoccus bendigoensis DSM 12906.
